Organism: Thalassolituus maritimus. Proteins placed by automatic annotation (unreviewed entries).

Sub-pathway: prephenate from chorismate
Step 1 of 1: chorismate mutase (EC 5.4.99.5); prephenate dehydratase (EC 4.2.1.51). Genes: SAMN05421686_106150 (A0A1N7N316)
  chorismate = prephenate [RHEA:13897]
  prephenate + H(+) = 3-phenylpyruvate + CO2 + H2O [RHEA:21648]

Pathway: prephenate biosynthesis (metabolic intermediate biosynthesis) in Thalassolituus maritimus.
